# Glycolysis (PW526390)

Organism: Bacteroides sp. D2
Category: Metabolic
Propagated by homology from PW294691

## Description
Glycolysis is a metabolic pathway consisting of ten reactions that convert glucose to pyruvate, releasing energy to form ATP and NADH. It occurs in two phases: the chemical priming phase and the energy-yielding phase. In the priming phase, D-glucose, which can be imported or derived from galactose metabolism, is phosphorylated to glucose-6-phosphate by a hexokinase-like enzyme, using ATP. This is then converted to fructose-6-phosphate, which is further phosphorylated to fructose-1,6-bisphosphate by 6-phosphofructokinase, also using ATP. Aldolase then splits fructose-1,6-bisphosphate into dihydroxyacetone phosphate and glyceraldehyde-3-phosphate, which can interconvert via triosephosphate isomerase. In the energy-yielding phase, glyceraldehyde-3-phosphate is converted to 1,3-bisphosphoglycerate by glyceraldehyde-3-phosphate dehydrogenase, producing NADH in the process. ATP is generated when 1,3-bisphosphoglycerate is converted to 3-phosphoglycerate. Further steps involve the conversion of 3-phosphoglycerate to 2-phosphoglycerate by phosphoglycerate mutase, followed by conversion to phosphoenolpyruvate by enolase. Finally, pyruvate kinase converts phosphoenolpyruvate to pyruvate, producing ATP in the process. Pyruvate then participates in further metabolic pathways, including pyruvate metabolism, tyrosine metabolism, and the synthesis of pantothenate and CoA.

## Proteins
Glucose-6-phosphate isomerase; Enolase; Pgi

## Genes in the diagram
BSGG_1142, BSGG_4766

## Compounds and other labels in the diagram
1,3-bisphosphoglycerate; 2-Phosphoglyceric acid; 3-Phosphoglyceric acid; Acetyl-CoA; Adenosine diphosphate; Adenosine triphosphate; Amino acid; D-Glucose; D-Glyceraldehyde 3-phosphate; Dihydroxyacetone phosphate; Fructose 1,6-bisphosphate; Fructose 6-phosphate; Hydrogen Ion; NAD; NADH; Phosphate; Phosphoenol pyruvate; Protein; Pyruvate; Pyruvic acid; Water